Protein modification > lipidation > glycophosphatidylinositol (GPI) anchor addition > GPI pre-assembly > mannosyltransferase-I complex
Oryza brachyantha, MapMan bin assignment (PLAZA 5.0)

Identifier: 18.3.4.1.3
Parent bin: Protein modification > lipidation > glycophosphatidylinositol (GPI) anchor addition > GPI pre-assembly
Child terms with annotated genes: Protein modification > lipidation > glycophosphatidylinositol (GPI) anchor addition > GPI pre-assembly > mannosyltransferase-I complex > alpha-1,4-mannosyltransferase component PIG-M (1); Protein modification > lipidation > glycophosphatidylinositol (GPI) anchor addition > GPI pre-assembly > mannosyltransferase-I complex > stabilizing component PIG-X (1)

Protein modification > lipidation > glycophosphatidylinositol (GPI) anchor addition > GPI pre-assembly > mannosyltransferase-I complex > alpha-1,4-mannosyltransferase component PIG-M (1):
- OB03G36480

Protein modification > lipidation > glycophosphatidylinositol (GPI) anchor addition > GPI pre-assembly > mannosyltransferase-I complex > stabilizing component PIG-X (1):
OB12G24530
